Organism: Tissierella Yu-01, genome GCF_029537395.1 (Tissierellia); 2 of 8 orthologous groups of one pathway present.

- CysE, Serine acetyltransferase (COG1045; EC 2.3.1.30): P3962_RS05105 (WP_277721221.1, 180 aa)
- CysK, Cysteine synthase (COG0031; EC 2.5.1.47): P3962_RS05110 (WP_277721222.1, 304 aa)
Not found in this genome: CysN (COG2895), MET3 (COG2046), CysC (COG0529), CysH (COG0175), CysJ (COG0369), CysI (COG0155)

Pathway or system: Cysteine biosynthesis.
